Thiamine diphosphate biosynthesis in Malacoplasma iowae DK-CPA

Class: Cofactor biosynthesis. Proteins placed by automatic annotation (unreviewed entries).

Member: tRNA uracil 4-sulfurtransferase (EC 2.8.1.4). Genes: thiI (P271_180, A0A084U312)
  [ThiI sulfur-carrier protein]-S-sulfanyl-L-cysteine + a uridine in tRNA + 2 reduced [2Fe-2S]-[ferredoxin] + ATP + H(+) = [ThiI sulfur-carrier protein]-L-cysteine + a 4-thiouridine in tRNA + 2 oxidized [2Fe-2S]-[ferredoxin] + AMP + diphosphate [RHEA:24176]
  [ThiS sulfur-carrier protein]-C-terminal Gly-Gly-AMP + S-sulfanyl-L-cysteinyl-[cysteine desulfurase] + AH2 = [ThiS sulfur-carrier protein]-C-terminal-Gly-aminoethanethioate + L-cysteinyl-[cysteine desulfurase] + A + AMP + 2 H(+) [RHEA:43340]
